(S)-3-hydroxy-3-methylglutaryl-CoA degradation in Oryza nivara

Class: Metabolic intermediate metabolism. Proteins placed by automatic annotation (unreviewed entries).

Sub-pathway: acetoacetate from (S)-3-hydroxy-3-methylglutaryl-CoA
Step 1 of 1: hydroxymethylglutaryl-CoA lyase (EC 4.1.3.4). Genes: ONIVA01G13190 (A0A0E0FJW7), ONIVA11G02380 (A0A0E0IXY1), ONIVA11G02480 (A0A0E0IXZ9)
  (3S)-3-hydroxy-3-methylglutaryl-CoA = acetoacetate + acetyl-CoA [RHEA:24404]
